Organism: Seriola lalandi dorsalis. Proteins placed by automatic annotation (unreviewed entries).

Sub-pathway: L-glutamate 5-semialdehyde from L-glutamate
Step 2 of 2: glutamate-5-semialdehyde dehydrogenase (EC 1.2.1.41); glutamate 5-kinase (EC 2.7.2.11). Genes: ENSSLDG00000019600.1 (A0A3B4Y2Y4), ENSSLDG00000023890.1 (A0A3B4YN09)
  L-glutamate 5-semialdehyde + phosphate + NADP(+) = L-glutamyl 5-phosphate + NADPH + H(+) [RHEA:19541]
  L-glutamate + ATP = L-glutamyl 5-phosphate + ADP [RHEA:14877]

Sub-pathway: L-glutamate 5-semialdehyde from L-ornithine
Step 1 of 1: ornithine aminotransferase (EC 2.6.1.13). Genes: ENSSLDG00000024637.1 (A0A3B4YQR4)
  a 2-oxocarboxylate + L-ornithine = L-glutamate 5-semialdehyde + an L-alpha-amino acid [RHEA:13877]
  L-ornithine + 2-oxoglutarate = L-glutamate 5-semialdehyde + L-glutamate [RHEA:25160]

Sub-pathway: L-proline from L-glutamate 5-semialdehyde
Step 1 of 1: pyrroline-5-carboxylate reductase (EC 1.5.1.2). Genes: ENSSLDG00000012331.1 (A0A3B4XCM0), ENSSLDG00000017378.1 (A0A3B4Y2L3)
  L-proline + NAD(+) = (S)-1-pyrroline-5-carboxylate + NADH + 2 H(+) [RHEA:14105]
  L-proline + NADP(+) = (S)-1-pyrroline-5-carboxylate + NADPH + 2 H(+) [RHEA:14109]
Step 1 of 1: pyrroline-5-carboxylate reductase (EC 1.5.1.2). Genes: ENSSLDG00000021773.1 (A0A3B4YJ19)
  L-proline + NADP(+) = (S)-1-pyrroline-5-carboxylate + NADPH + 2 H(+) [RHEA:14109]
  L-proline + NAD(+) = (S)-1-pyrroline-5-carboxylate + NADH + 2 H(+) [RHEA:14105]

Pathway: L-proline biosynthesis (amino-acid biosynthesis) in Seriola lalandi dorsalis.
